# Protein modification > acetylation > NatB N-terminal acetylase complex

Organism: Marchantia polymorpha
Source: MapMan bin assignment (MapMan store resource 538)

Protein modification > acetylation > NatB N-terminal acetylase complex > catalytic component NAA20 (1):
mapoly0054s0004

Protein modification > acetylation > NatB N-terminal acetylase complex > auxiliary component NAA25 (1):
- mapoly0170s0019

Identifier: 18.2.2
Parent bin: Protein modification > acetylation
Child terms with annotated genes: Protein modification > acetylation > NatB N-terminal acetylase complex > catalytic component NAA20 (1); Protein modification > acetylation > NatB N-terminal acetylase complex > auxiliary component NAA25 (1)
